One subsystem of AGORA2 Anaerococcus lactolyticus ATCC 51172, a genome-scale metabolic model of Anaerococcus lactolyticus ATCC 51172, version 2.01: 12 reactions and 12 genes.

1. aconitase (half-reaction A, Citrate hydro-lyase), EC 4.2.1.3
   Citrate <=> cis-Aconitate + Water  (cytosol)
   Genes: HMPREF0072_RS08785 and unknown gene

2. aconitase (half-reaction B, Isocitrate hydro-lyase), EC 4.2.1.3
   cis-Aconitate + Water <=> Isocitrate  (cytosol)
   Genes: unknown gene and HMPREF0072_RS08785

3. isocitrate dehydrogenase NAD, EC 1.1.1.41
   Isocitrate + Nicotinamide adenine dinucleotide <=> 2-Oxoglutarate + Carbon dioxide + Nicotinamide adenine dinucleotide - reduced  (cytosol)
   Genes: HMPREF0072_RS08780

4. isocitrate dehydrogenase (NADP), EC 1.1.1.42
   Isocitrate + Nicotinamide adenine dinucleotide phosphate <=> 2-Oxoglutarate + Carbon dioxide + Nicotinamide adenine dinucleotide phosphate - reduced  (cytosol)

5. Oxaloacetate synthase, reversible, EC 2.3.3.1, 2.3.3.3, 4.1.3.7
   Citrate + Coenzyme A + proton <=> Acetyl-CoA + Water + Oxaloacetate  (cytosol)
   Genes: HMPREF0072_RS08775

6. phosphoenolpyruvate carboxykinase, EC 4.1.1.49
   ATP + Oxaloacetate <=> ADP + Carbon dioxide + Phosphoenolpyruvate  (cytosol)
   Genes: HMPREF0072_RS00370

7. fumarate reductase, EC 1.3.99.1
   Fumarate + Menaquinol 8 => Menaquinone 8 + Succinate  (cytosol)
   Genes: unknown genes and (HMPREF0072_RS11175 or HMPREF0072_RS11305 or HMPREF0072_RS11180 or HMPREF0072_RS01705 or HMPREF0072_RS01365 or HMPREF0072_RS11170 or HMPREF0072_RS11310) and unknown genes

8. succinate dehydrogenase, EC 1.3.5.2
   Flavin adenine dinucleotide oxidized + Succinate <=> Flavin adenine dinucleotide reduced + Fumarate  (cytosol)
   Genes: HMPREF0072_RS11170 or HMPREF0072_RS11310 or HMPREF0072_RS11305 or HMPREF0072_RS11180 or HMPREF0072_RS11175 or HMPREF0072_RS01705 or HMPREF0072_RS01365

9. fumarate reductase, EC 1.3.99.1
   2-Demethylmenaquinol 8 + Fumarate => 2-Demethylmenaquinone 8 + Succinate  (cytosol)
   Genes: unknown genes and (HMPREF0072_RS11310 or HMPREF0072_RS11170 or HMPREF0072_RS01705 or HMPREF0072_RS01365 or HMPREF0072_RS11305 or HMPREF0072_RS11180 or HMPREF0072_RS11175)

10. succinate dehydrogenase (irreversible), EC 1.3.5.2
   Ubiquinone-8 + Succinate => Fumarate + Ubiquinol-8  (cytosol)
   Genes: unknown genes and (HMPREF0072_RS11305 or HMPREF0072_RS11175 or HMPREF0072_RS11180 or HMPREF0072_RS01365 or HMPREF0072_RS01705 or HMPREF0072_RS11170 or HMPREF0072_RS11310) and unknown genes

11. fumarate reductase, EC 1.3.99.1
   Fumarate + Ubiquinol-8 => Ubiquinone-8 + Succinate  (cytosol)

12. Fumarase, EC 4.2.1.2
   Fumarate + Water <=> L-malate  (cytosol)
   Genes: HMPREF0072_RS08645

Genes: HMPREF0072_RS08785, HMPREF0072_RS11175, HMPREF0072_RS11305, HMPREF0072_RS11180, HMPREF0072_RS01705, HMPREF0072_RS01365, HMPREF0072_RS11170, HMPREF0072_RS11310, HMPREF0072_RS08645, HMPREF0072_RS08780, HMPREF0072_RS08775, HMPREF0072_RS00370

Subsystem: Citric acid cycle